RHAG: predicted functional interactions
Reactome functional interaction network. Organism: Homo sapiens.

RHAG has a predicted functional interaction (classifier score) with SLC4A1 (0.90).